UDP-L-arabinose biosynthesis and transport

Organism: Oryza minuta
Source: Plant Reactome R-OMI-1119574; GO: UDP-L-arabinose biosynthetic process (GO:0033358)

Inferred computationally, by protein orthology, from the curated rice pathway; names of forms and residue numbers follow that pathway's proteins.

Parent pathway: Carbohydrate metabolism

Steps (the source gives no order; links and order are inferred where one step's product is used by another):

1. beta-L-arabinose 1-phosphate+UTP->UDP-L-arabinose+diphosphate
Equation: UTP + beta-L-arabinose 1-phosphate + H+ => PPi + UDP-beta-L-arabinopyranose
Location: cytosol
Catalyst: MiLcomp140760_c0_seq1, L-arabinokinase activity (EC 2.7.1.46)
Followed by: step 2

2. UDP-L-arabinose--->UDP-arabinofuranose
Equation: UDP-beta-L-arabinopyranose => UDP-beta-L-arabinofuranose
Location: cytosol
Followed by: step 4, step 3

3. UDP-arabinofuranose->UDP-L-arabinose
Equation: UDP-beta-L-arabinofuranose => UDP-beta-L-arabinopyranose
Location: cytosol
Catalyst: UAM [Golgi membrane], UDP-arabinopyranose mutase activity (EC 5.4.99.30)
Where:
  UAM = complex of 2 MiLcomp138511_c0_seq1, MiLcomp139275_c0_seq1
Followed by: step 2

4. transport of UDP-AraF from cyt to Golgi
Equation: UDP-beta-L-arabinofuranose [cytosol] => UDP-beta-L-arabinofuranose [Golgi lumen]
Catalyst: Homologues of UAfT-3 [Golgi membrane], arabinose transmembrane transporter activity
Where:
  Homologues of UAfT-3 = any of MiLcomp131629_c0_seq1, MiLcomp131629_c0_seq2, MiLcomp131629_c0_seq3, MiLcomp131629_c0_seq4

5. UDP-D-glucuronate + H+ -->UDP-D-xylose + CO2
Equation: H+ + UDP-GlcA => UDP-Xyl + CO2
Location: Golgi lumen
Catalyst: Homologues of UXS, UDP-D-apiose synthase activity
Where:
  UDP-GlcA = UDP-alpha-D-glucuronate(3-)
  UDP-Xyl = UDP-alpha-D-xylose(2-)
  Homologues of UXS = any of MiLcomp142726_c0_seq1, MiLcomp142726_c0_seq2
Followed by: step 6

6. UDP-Xyl->UDP-L-arabinopyranose
Equation: UDP-Xyl => UDP-beta-L-arabinopyranose
Location: Golgi lumen
Followed by: step 7

7. UDP-L-arabinopyranose->UDP-Xyl
Equation: UDP-beta-L-arabinopyranose => UDP-Xyl
Location: Golgi lumen
Catalyst: Homologues of UEL-1 [Golgi membrane], UDP-arabinose 4-epimerase activity (EC 5.1.3.5)
Where:
  Homologues of UEL-1 = any of MiLcomp135205_c0_seq1, MiLcomp136790_c0_seq1, MiLcomp123710_c0_seq1
Followed by: step 6

8. UDP-glucose + 2 NAD+ + H2O -->UDP-glucuronate + 2 NADH + 2 H+
Equation: UDP-Glc + 2 NAD+ + H2O => UDP-GlcA + 2 H+ + 2 NADH
Location: cytosol
Catalyst: Homologues of UDP-glucose 6-dehydrogenase (LOC_OS12G25690.1), UDP-glucose 6-dehydrogenase activity (EC 1.1.1.22)
Where:
  UDP-Glc = UDP-alpha-D-glucose(2-)
  Homologues of UDP-glucose 6-dehydrogenase (LOC_OS12G25690.1) = any of MiLcomp142380_c0_seq11, MiLcomp142380_c0_seq1, MiLcomp142380_c0_seq12, MiLcomp142380_c0_seq9, MiLcomp142380_c0_seq8, MiLcomp142380_c0_seq10, MiLcomp142380_c0_seq2

Participating genes (19): MiLcomp123710_c0_seq1, MiLcomp131629_c0_seq1, MiLcomp131629_c0_seq2, MiLcomp131629_c0_seq3, MiLcomp131629_c0_seq4, MiLcomp135205_c0_seq1, MiLcomp136790_c0_seq1, MiLcomp138511_c0_seq1, MiLcomp139275_c0_seq1, MiLcomp140760_c0_seq1, MiLcomp142380_c0_seq1, MiLcomp142380_c0_seq10, MiLcomp142380_c0_seq11, MiLcomp142380_c0_seq12, MiLcomp142380_c0_seq2, MiLcomp142380_c0_seq8, MiLcomp142380_c0_seq9, MiLcomp142726_c0_seq1, MiLcomp142726_c0_seq2